Organism: Chlamydomonas reinhardtii
Source: MapMan bin assignment (PLAZA 5.0)

UBP deubiquitinase activities (5):
CHLRE_02g117850v5, CHLRE_05g234850v5, CHLRE_06g250750v5, CHLRE_07g336200v5, CHLRE_17g726050v5

OTU deubiquitinase activities (8):
CHLRE_01g028550v5, CHLRE_01g047450v5, CHLRE_05g246050v5, CHLRE_06g274700v5, CHLRE_09g392250v5, CHLRE_09g409050v5, CHLRE_10g441500v5, CHLRE_12g541100v5

UCH deubiquitinase activities (2):
CHLRE_03g194250v5, CHLRE_06g253300v5

MapMan bin: Protein homeostasis > ubiquitin-proteasome system > ubiquitin-fold protein deconjugation > ubiquitin deconjugation
Identifier: 19.2.3.1
Parent bin: Protein homeostasis > ubiquitin-proteasome system > ubiquitin-fold protein deconjugation
Child terms with annotated genes: Protein homeostasis > ubiquitin-proteasome system > ubiquitin-fold protein deconjugation > ubiquitin deconjugation > UBP deubiquitinase activities (5); Protein homeostasis > ubiquitin-proteasome system > ubiquitin-fold protein deconjugation > ubiquitin deconjugation > OTU deubiquitinase activities (8); Protein homeostasis > ubiquitin-proteasome system > ubiquitin-fold protein deconjugation > ubiquitin deconjugation > UCH deubiquitinase activities (2)
